Organism: Artemisia annua. Proteins placed by automatic annotation (unreviewed entries).

Sub-pathway: UDP-alpha-D-glucuronate from UDP-alpha-D-glucose
Step 1 of 1: UDP-glucose 6-dehydrogenase (EC 1.1.1.22). Genes: CTI12_AA498820 (A0A2U1LEI0), CTI12_AA230250 (A0A2U1NTZ4), CTI12_AA080310 (A0A2U1Q305), CTI12_AA012550 (A0A2U1QM76)
  UDP-alpha-D-glucose + 2 NAD(+) + H2O = UDP-alpha-D-glucuronate + 2 NADH + 3 H(+) [RHEA:23596]

Not placed at a step:
Other members. Genes: CTI12_AA424530 (A0A2U1LWN4), CTI12_AA377080 (A0A2U1MI01)

Pathway: UDP-alpha-D-glucuronate biosynthesis (nucleotide-sugar biosynthesis) in Artemisia annua.
